MapMan bin: Photosynthesis > photophosphorylation > photosystem II > PS-II complex > component PsbR
Species: Triticum turgidum
Database: MapMan bin assignment (PLAZA 5.0)
Identifier: 1.1.1.2.8
Parent bin: Photosynthesis > photophosphorylation > photosystem II > PS-II complex

Genes assigned to this bin (5):
TRITD6Bv1G213690, TRITD6Av1G210690, TRITD6Bv1G207070, TRITD2Av1G138270, TRITD6Av1G215280
